Tetrahydrofolate interconversion in Halopiger xanaduensis SH-6

Class: One-carbon metabolism. Proteins placed by automatic annotation (unreviewed entries).

Member: glycine hydroxymethyltransferase (EC 2.1.2.1). Genes: glyA (Halxa_3127, F8D9S1), glyA (Halxa_1395, F8DCI6)
  (6R)-5,10-methylene-5,6,7,8-tetrahydrofolate + glycine + H2O = (6S)-5,6,7,8-tetrahydrofolate + L-serine [RHEA:15481]
Member: methylenetetrahydrofolate dehydrogenase (NADP(+)) (EC 1.5.1.5); methenyltetrahydrofolate cyclohydrolase (EC 3.5.4.9). Genes: folD (Halxa_3124, F8D607)
  (6R)-5,10-methylene-5,6,7,8-tetrahydrofolate + NADP(+) = (6R)-5,10-methenyltetrahydrofolate + NADPH [RHEA:22812]
  (6R)-5,10-methenyltetrahydrofolate + H2O = (6R)-10-formyltetrahydrofolate + H(+) [RHEA:23700]
